Escherichia coli STEC388

Carbohydrate-active enzymes of this genome, by CAZy family (locus or protein name [GenBank protein]).
Taxonomy ID: 562
Lineage: cellular organisms; Bacteria; Pseudomonadati; Pseudomonadota; Gammaproteobacteria; Enterobacterales; Enterobacteriaceae; Escherichia
Glycoside Hydrolases (GH) in 47 proteins; GlycosylTransferases (GT) in 41 proteins; Carbohydrate Esterases (CE) in 5 proteins; Carbohydrate-Binding Modules (CBM) in 9 proteins

GH1 (2): FNE85_05475 [QHR45080.1]; FNE85_04370 [QHR44891.1]
GH2 (3): FNE85_12260 (UidA) [QHR46250.1]; FNE85_18910 [QHR47434.1]; FNE85_03270 (EbgA) [QHR44697.1]
GH3 (2): FNE85_14740 (NagZ) [QHR46699.1]; FNE85_08235 (BglX) [QHR45578.1]
GH4 (3): FNE85_13145 [QHR46407.1]; FNE85_22150 (MelA) [QHR48000.1]; FNE85_00105 [QHR44135.1]
GH8 (1): FNE85_01090 (BcsZ) [QHR44299.1]
GH13 (3): FNE85_21515 (TreC) [QHR47882.1]; FNE85_14140 (AmyA) [QHR46587.1]; FNE85_00825 (MalS) [QHR44254.1]
GH23 (4): FNE85_10070 (EmtA) [QHR45883.1]; FNE85_04060 (MltC) [QHR48422.1]; FNE85_20770 (SltY) [QHR47753.1]; FNE85_06140 (MltF) [QHR45192.1]
GH23+CBM50+CBM50 (1): FNE85_19555 (MltD) [QHR47539.1]
GH24 (3): FNE85_17830 [QHR47245.1]; FNE85_09350 [QHR45765.1]; FNE85_10485 [QHR45952.1]
GH25 (1): FNE85_08360 [QHR45601.1]
GH31 (2): FNE85_23390 (YihQ) [QHR48209.1]; FNE85_00355 (YicI) [QHR44170.1]
GH37 (2): FNE85_10090 [QHR45887.1]; FNE85_01150 (TreF) [QHR44311.1]
GH63 (1): FNE85_03250 [QHR44693.1]
GH65 (1): FNE85_10945 (YcjT) [QHR46030.1]
GH73 (1): FNE85_14865 (FlgJ) [QHR48520.1]
GH77 (1): FNE85_01660 (MalQ) [QHR44405.1]
GH102 (1): FNE85_04955 (MltA) [QHR44983.1]
GH103 (1): FNE85_05550 (MltB) [QHR45095.1]
GH104 (1): FNE85_14465 [QHR46647.1]
GH108 (2): FNE85_17150 [QHR47128.1]; FNE85_14300 [QHR46616.1]
GH186 (2): FNE85_15025 (MdoG) [QHR46755.1]; FNE85_11340 [QHR46099.1]
GHnc (4): FNE85_25810 [QHR48874.1]; FNE85_25260 [QHR48729.1]; FNE85_00830 [QHR44255.1]; FNE85_14790 (YceG) [QHR46709.1]
GT2 (11): FNE85_08730 [QHR45663.1]; FNE85_07540 (ArnC) [QHR45451.1]; FNE85_25515 [QHR48759.1]; FNE85_15020 (MdoH) [QHR46754.1]; FNE85_08655 (WcaE) [QHR45649.1]; FNE85_18830 [QHR47420.1]; FNE85_08635 (WcaA) [QHR45645.1]; FNE85_08770 [QHR45671.1]; FNE85_00515 [QHR44200.1]; FNE85_01080 (BcsA) [QHR44297.1]; FNE85_00550 (WaaH) [QHR44207.1]
GT4 (5): FNE85_08680 (WcaI) [QHR45653.1]; FNE85_08745 [QHR45666.1]; FNE85_08710 (WcaL) [QHR45659.1]; FNE85_00285 [QHR44161.1]; FNE85_00485 [QHR44194.1]
GT5 (1): FNE85_01590 (GlgA) [QHR44394.1]
GT8 (3): FNE85_00500 [QHR44197.1]; FNE85_00510 [QHR44199.1]; FNE85_00495 (WaaO) [QHR44196.1]
GT9 (3): FNE85_00525 (RfaC) [QHR44202.1]; FNE85_00530 (RfaF) [QHR44203.1]; FNE85_00480 (RfaQ) [QHR44193.1]
GT19 (1): FNE85_19705 (LpxB) [QHR47562.1]
GT20 (1): FNE85_13970 (OtsA) [QHR46561.1]
GT26 (1): FNE85_24060 (RffM) [QHR48317.1]
GT28 (1): FNE85_20250 (MurG) [QHR47661.1]
GT30 (1): FNE85_00475 [QHR44192.1]
GT35 (2): FNE85_01595 [QHR44395.1]; FNE85_01655 (MalP) [QHR44404.1]
GT51 (4): FNE85_19875 (MrcB) [QHR47595.1]; FNE85_06335 (PbpC) [QHR45230.1]; FNE85_02645 (MtgA) [QHR44585.1]; FNE85_01770 (MrcA) [QHR44427.1]
GT56 (1): FNE85_24070 (RffT) [QHR48319.1]
GT83 (1): FNE85_07525 (ArnT) [QHR45448.1]
GT119 (2): FNE85_17400 (MrdB) [QHR47166.1]; FNE85_20255 (FtsW) [QHR47662.1]
GT120 (1): FNE85_24065 (WzyE) [QHR48318.1]
GT121 (1): FNE85_00520 [QHR44201.1]
GTnc (1): FNE85_08645 (WcaC) [QHR45647.1]
CE4+GH153 (1): FNE85_15150 (PgaB) [QHR46773.1]
CE8 (1): FNE85_16450 [QHR47012.1]
CE9 (1): FNE85_17240 (NagA) [QHR47143.1]
CE11 (1): FNE85_20220 (LpxC) [QHR47655.1]
CEnc (1): FNE85_21205 [QHR47831.1]
CBM5+CBM5+CBM5+CBM5+CBM5+GH18 (1): FNE85_02060 (ChiA) [QHR44484.1]
CBM34+GH13 (1): FNE85_18650 (MalZ) [QHR47390.1]
CBM48+GH13 (2): FNE85_01575 (GlgB) [QHR44391.1]; FNE85_01580 (GlgX) [QHR44392.1]
CBM50 (4): FNE85_13775 (MepM) [QHR46524.1]; FNE85_04595 [QHR44925.1]; FNE85_05730 (KbP) [QHR45126.1]; FNE85_05320 (NlpD) [QHR45050.1]